Organism: Fragaria vesca
Source: MapMan bin assignment (PLAZA 5.0)

Genes assigned to this bin (2):
- FvH4_4g08180
- FvH4_5g34830

MapMan bin: Cell wall organisation > lignin > monolignol biosynthesis > Cyt-P450 hydroxylase electron supply > NADPH:cytochrome P450 reductase (CPR)
Identifier: 21.6.1.10.1
Parent bin: Cell wall organisation > lignin > monolignol biosynthesis > Cyt-P450 hydroxylase electron supply
